RNA biosynthesis > RNA polymerase I-dependent transcription > transcription initiation factor (BRP1)
Tarenaya hassleriana, MapMan bin assignment (PLAZA 5.0)

Identifier: 15.2.2
Parent bin: RNA biosynthesis > RNA polymerase I-dependent transcription

Genes assigned to this bin (1):
- THA.LOC104807446
